Citric Acid Cycle in Acinetobacter celticus ANC 4603
Subsystem of EMBL GEMs Acinetobacter celticus ANC 4603, a genome-scale metabolic model of Acinetobacter celticus ANC 4603. It holds 11 reactions and 15 genes.
The model file names no subsystems; reactions are grouped by the subsystem or pathway that their identifiers have in BiGG, VMH, KEGG or MetaCyc, so a group may be only a fragment of its pathway.

- CoA + S Succinyldihydrolipoamide → Succinyl-CoA + Dihydrolipoamide in the cytosol. Oxoglutarate dehydrogenase (dihydrolipoamide S-succinyltransferase) (EC 2.3.1.61), encoded by WP_068888695.1.
- ATP + CoA + Succinate ⇌ ADP + Phosphate + Succinyl-CoA in the cytosol. Succinyl-CoA synthetase (ADP-forming) (EC 6.2.1.5), encoded by WP_068888688.1 and WP_068888690.1.
- Fumarate + H2O ⇌ L-Malate in the cytosol. Fumarase (EC 4.2.1.2), encoded by WP_068885472.1 or WP_068889434.1.
- L-Malate + NAD+ ⇌ H+ + NADH + Oxaloacetate in the cytosol. Malate dehydrogenase (EC 1.1.1.37), encoded by WP_068889785.1.
- Acetyl-CoA + H2O + Oxaloacetate → Citrate + CoA + H+ in the cytosol. Citrate synthase (EC 2.3.3.3), encoded by WP_068888705.1.
- Citrate ⇌ Isocitrate in the cytosol. Aconitase (EC 4.2.1.3), encoded by WP_068886906.1.
- Cis-Aconitate + H2O ⇌ Isocitrate in the cytosol. Aconitase (half-reaction B, Isocitrate hydro-lyase) (EC 4.2.1.3), encoded by WP_068886906.1.
- Isocitrate + NADP+ ⇌ 2-Oxoglutarate + CO2 + NADPH in the cytosol. Isocitrate dehydrogenase (NADP) (EC 1.1.1.42), encoded by WP_068888817.1.
- 2-Oxoglutarate + CoA + NAD+ → CO2 + NADH + Succinyl-CoA in the cytosol. 2-Oxogluterate dehydrogenase (EC 2.3.1.61), encoded by WP_068888693.1 and WP_068888695.1 and WP_068889022.1.
- Citrate ⇌ Cis-Aconitate + H2O in the cytosol. Aconitase (half-reaction A, Citrate hydro-lyase) (EC 4.2.1.3), encoded by WP_068886906.1.
- FADH2 + Fumarate → FAD + Succinate in the cytosol. Succinate dehydrogenase (EC 1.3.5.1), encoded by WP_068888697.1 and WP_068888699.1 and WP_068888701.1 and WP_078055440.1.

Genes: WP_068886906.1, WP_068888695.1, WP_068888693.1, WP_068889022.1, WP_068888705.1, WP_068885472.1, WP_068889434.1, WP_068888817.1, WP_068889785.1, WP_068888697.1, WP_068888699.1, WP_068888701.1, WP_078055440.1, WP_068888688.1, WP_068888690.1